# Carbohydrate metabolism > nucleotide sugar biosynthesis > UDP-N-acetylglucosamine biosynthesis > de novo biosynthesis > glutamine:fructose-6-phosphate amidotransferase

Organism: Helianthus annuus
Source: MapMan bin assignment (PLAZA 5.0)

Genes assigned to this bin (1):
- HanXRQChr06g0179741

Identifier: 3.13.9.1.1
Parent bin: Carbohydrate metabolism > nucleotide sugar biosynthesis > UDP-N-acetylglucosamine biosynthesis > de novo biosynthesis
